beta-Alanine metabolism - Lolium rigidum (rigid ryegrass)
KEGG pathway lrd00410
Organism: Lolium rigidum (rigid ryegrass) (Eukaryotes > Plants > Monocots > Grass family)
Genes are placed on KEGG's reference pathway by orthology. The organism may not use every step.
Class: Metabolism > Metabolism of other amino acids

## Pyrimidine degradation, uracil => beta-alanine, thymine => 3-aminoisobutanoate (module M00046, complete in this genome)
(1) Uracil <=> 5,6-Dihydrouracil. 5,6-Dihydrouracil + NADP+ <=> Uracil + NADPH + H+ (R00978, EC 1.3.1.2). Catalysed by dihydropyrimidine dehydrogenase (NADP+): 124693084.
(2) 5,6-Dihydrouracil <=> 3-Ureidopropionate. 5,6-Dihydrouracil + H2O <=> 3-Ureidopropionate (R02269, EC 3.5.2.2). Catalysed by dihydropyrimidinase: 124662920.
(3) 3-Ureidopropionate <=> beta-Alanine. 3-Ureidopropionate + H2O <=> beta-Alanine + CO2 + Ammonia (R00905, EC 3.5.1.6). Catalysed by beta-ureidopropionase: 124677047.
(4) New starting compound: Thymine => (R)-5,6-Dihydrothymine. (R)-5,6-Dihydrothymine + NADP+ <=> Thymine + NADPH + H+ (R01415, EC 1.3.1.2). Catalysed by dihydropyrimidine dehydrogenase (NADP+): 124693084.
(5) (R)-5,6-Dihydrothymine => (R)-3-Ureidoisobutyrate. (R)-5,6-Dihydrothymine + H2O <=> (R)-3-Ureidoisobutyrate (R03055, EC 3.5.2.2). Catalysed by dihydropyrimidinase: 124662920.
(6) (R)-3-Ureidoisobutyrate => (R)-3-Amino-2-methylpropanoate. (R)-3-Ureidoisobutyrate + H2O <=> (R)-3-Amino-2-methylpropanoate + CO2 + Ammonia (R04666, EC 3.5.1.6). Catalysed by beta-ureidopropionase: 124677047.

## Malonate semialdehyde pathway, propanoyl-CoA => acetyl-CoA (module M00013, partly present)
(1) Propanoyl-CoA <=> Propenoyl-CoA. Propanoyl-CoA + Oxygen <=> Propenoyl-CoA + Hydrogen peroxide (R12356, EC 1.3.3.6). Catalysed by acyl-CoA oxidase: 124646663, 124646664, 124684967, 124684983, 124691945, 124691972, 124692279, 124692298, 124702963, 124702982, 124707255.
(2) Propenoyl-CoA <=> 3-Hydroxypropionyl-CoA. 3-Hydroxypropionyl-CoA <=> Propenoyl-CoA + H2O (R03045, EC 4.2.1.17). Catalysed by enoyl-CoA hydratase: 124681296, 124698236, 124702337, 124702340.
(3) 3-Hydroxypropionyl-CoA <=> 3-Hydroxypropanoate. 3-Hydroxypropanoate + CoA <=> 3-Hydroxypropionyl-CoA + H2O (R03158, EC 3.1.2.4). Catalysed by 3-hydroxyisobutyryl-CoA hydrolase: 124695091, 124708751.
(4) 3-Hydroxypropanoate <=> 3-Oxopropanoate. 3-Hydroxypropanoate + NAD+ <=> 3-Oxopropanoate + NADH + H+ (R01608, EC 1.1.1.59). Catalysed by 3-hydroxyisobutyrate/3-hydroxypropionate dehydrogenase: 124684457.
(5) 3-Oxopropanoate => Acetyl-CoA. 3-Oxopropanoate + CoA + NAD+ <=> Acetyl-CoA + CO2 + NADH + H+ (R00705, EC 1.2.1.18, 1.2.1.27). Catalysed by malonate-semialdehyde dehydrogenase (acetylating) / methylmalonate-semialdehyde dehydrogenase: 124667255. Alternatively: 3-Oxopropanoate + CoA + NADP+ <=> Acetyl-CoA + CO2 + NADPH + H+ (R00706, EC 1.2.1.18). Catalysed by malonate-semialdehyde dehydrogenase (acetylating) / methylmalonate-semialdehyde dehydrogenase: 124667255.

## Further reactions
* beta-Alanine => Pantothenate. ATP + (R)-Pantoate + beta-Alanine <=> AMP + Diphosphate + Pantothenate (R02473, EC 6.3.2.1). Catalysed by pantoate--beta-alanine ligase: 124682193.
* L-Aspartate => beta-Alanine. L-Aspartate <=> beta-Alanine + CO2 (R00489, EC 4.1.1.15). Catalysed by glutamate decarboxylase: 124674525, 124674773, 124677549, 124692522, 124697462, 124701507, 124704118.
* Spermine => Spermidine + 3-Aminopropanal. Spermine + Oxygen + H2O <=> Spermidine + 3-Aminopropanal + Hydrogen peroxide (R09076, EC 1.5.3.16). Catalysed by spermine oxidase: 124667068; polyamine oxidase: 124672896, 124673470, 124675671, 124696202, 124701641, 124701672.
* 3-Aminopropanal => beta-Alanine. 3-Aminopropanal + NAD+ + H2O <=> beta-Alanine + NADH + H+ (R00904, EC 1.2.1.3). Catalysed by aldehyde dehydrogenase (NAD+): 124651603, 124652385, 124676766, 124676847, 124685338, 124687486, 124687521, 124688244, 124692476, 124707393; aldehyde dehydrogenase family 7 member A1: 124652846, 124657737.
* Spermidine => 1,3-Diaminopropane + 4-Aminobutyraldehyde. Spermidine + Oxygen + H2O <=> 1,3-Diaminopropane + 4-Aminobutyraldehyde + Hydrogen peroxide (R01914, EC 1.5.3.14). Catalysed by polyamine oxidase: 124672896, 124673470, 124675671, 124696202, 124701641, 124701672.
* 4-Aminobutyraldehyde => 4-Aminobutanoate. 4-Aminobutyraldehyde + NAD+ + H2O <=> 4-Aminobutanoate + NADH + H+ (R02549, EC 1.2.1.3). Catalysed by aldehyde dehydrogenase (NAD+): 124651603, 124652385, 124676766, 124676847, 124685338, 124687486, 124687521, 124688244, 124692476, 124707393; aldehyde dehydrogenase family 7 member A1: 124652846, 124657737.
* 1,3-Diaminopropane => 3-Aminopropanal. 1,3-Diaminopropane + Oxygen + H2O <=> 3-Aminopropanal + Ammonia + Hydrogen peroxide (R03139, EC 1.4.3.21). Catalysed by primary-amine oxidase: 124652198, 124672575, 124672729, 124673834, 124674757, 124675541, 124676862, 124677054, 124678829, 124678830, 124678968, 124692745.

## Modules complete in this genome
* Pyrimidine degradation, uracil => beta-alanine, thymine => 3-aminoisobutanoate (M00046)
